EMBL GEMs Nitrosomonas ureae Nm10, a genome-scale metabolic model of Nitrosomonas ureae Nm10: subsystems with one or two reactions
The model file names no subsystems; reactions are grouped by the subsystem or pathway that their identifiers have in BiGG, VMH, KEGG or MetaCyc, so a group may be only a fragment of its pathway.

Aromatic Compounds Degradation, B Ketoadipate pathway
1. 3-oxoadipate CoA-transferase (3OADPCOAT), EC 2.8.3.6
   Succinyl-CoA + 3-Oxoadipate → 3-Oxoadipyl-CoA + Succinate  (cytosol)

Benzoate degradation
1. 3-oxoadipyl-CoA thiolase (3OXCOAT), EC 2.3.1.174
   Coenzyme A + 3-Oxoadipyl-CoA → Acetyl-CoA + Succinyl-CoA  (cytosol)
   Genes: WP_062558046.1

4 hydroxyphenylacetate catabolism
1. 4 hydroxyphenylacetate 3 monooxygenase FADH2 (4HOXPACMOF), EC 1.14.14.9
   Flavin adenine dinucleotide reduced + O2 + 4-Hydroxyphenylacetate → Flavin adenine dinucleotide oxidized + H2O + 3-4-Dihydroxyphenylacetate  (cytosol)
2. 3 4 dihydroxyphenylacetate 2 3 dioxygenase (DHPDO), EC 1.13.11.15
   O2 + 3-4-Dihydroxyphenylacetate → H+ + 2-Hydroxy-5-carboxymethylmuconate-Semialdehyde  (cytosol)
   Genes: WP_062560190.1

Lipids
1. Acetyl CoA C acyltransferase  decanoyl CoA (ACACT5r_1), EC 2.3.1.16
   Acetyl-CoA + Decanoyl CoA ⇌ 3-Oxododecanoyl-CoA + Coenzyme A  (cytosol)
   Genes: WP_062559368.1
2. Acyl CoA dehydrogenase  decanoyl CoA (ACOAD4_1), EC 1.1.1, 1.3.99.3
   Nicotinamide adenine dinucleotide + Decanoyl CoA ⇌ Trans-Dec-2-enoyl-CoA + H+ + Nicotinamide adenine dinucleotide - reduced  (cytosol)

Aminosugars metabolism
1. Phosphoacetylglucosamine mutase (ACGAMPM), EC 5.4.2.3
   N-Acetyl-D-glucosamine 6-phosphate ⇌ N-Acetyl-D-glucosamine 1-phosphate  (cytosol)

Fatty Acid Degradation
1. Acyl-CoA dehydrogenase (hexanoyl-CoA) (ACOAD2), EC 1.3.1.44
   H+ + Trans-Hex-2-enoyl-CoA + Nicotinamide adenine dinucleotide - reduced → Hexanoyl-CoA (n-C6:0CoA) + Nicotinamide adenine dinucleotide  (cytosol)
   Genes: WP_062559724.1
2. Fatty acid  CoA ligase  tetradecanoate (FACOAL140)
   ATP + Coenzyme A + Tetradecanoate (n-C14:0) → AMP + Diphosphate + Tetradecanoyl-CoA (n-C14:0CoA)  (cytosol)
   Genes: WP_062558191.1

Purine synthesis
1. Adenosine kinase (ADNK3)
   Adenosine + GTP → AMP + GDP + H+  (cytosol)
   Genes: WP_062559274.1
2. Adenosine kinase (ADNK4)
   Adenosine + DGTP → AMP + DGDP + H+  (cytosol)
   Genes: WP_062559274.1

Coenzymes and prosthetic groups
1. 4 amino 5 hydroxymethyl 2 methylpyrimidine synthetase (AHMMPS_1)
   5-amino-1-(5-phospho-D-ribosyl)imidazole + H2O → 4-Amino-5-hydroxymethyl-2-methylpyrimidine + Glycolaldehyde + 0.5 O2 + Phosphate  (cytosol)
   Genes: WP_062558330.1

Purine metabolism (De novo)
1. Phosphoribosylaminoimidazole carboxylase  ATP dependent (AIRC1)
   5-amino-1-(5-phospho-D-ribosyl)imidazole + ATP + CO2 + H2O → 5-amino-1-(5-phospho-D-ribosyl)imidazole-4-carboxylate + ADP + 2 H+ + Phosphate  (cytosol)
   Genes: WP_062559641.1 and WP_062559642.1

Amino Acid Metabolism
1. L-alanine dehydrogenase (ALAD_L), EC 1.4.1.1
   L-Alanine + H2O + Nicotinamide adenine dinucleotide → H+ + Nicotinamide adenine dinucleotide - reduced + Ammonium + Pyruvate  (cytosol)
   Genes: WP_062559615.1
2. Ornithine transacetylase (ORNTAC), EC 2.3.1.35
   N2-Acetyl-L-ornithine + L-Glutamate ⇌ N-Acetyl-L-glutamate + Ornithine  (cytosol)
   Genes: WP_062557976.1 or WP_062558659.1

Stickland Reaction
1. D-alanine transaminase (ALATA_D), EC 2.6.1.21
   2-Oxoglutarate + D-Alanine ⇌ D-Glutamate + Pyruvate  (cytosol)
   Genes: WP_062557516.1

1 2 Propanediol Catabolism
1. Alcohol dehydrogenase Propanal (ALCD3ir), EC 1.1.1.202
   H+ + Nicotinamide adenine dinucleotide - reduced + Propanal ⇌ Nicotinamide adenine dinucleotide + 1-Propanol  (cytosol)
   Genes: WP_062557533.1
2. Methylmalonate-semialdehyde dehydrogenase (propanol) (MMSAD2), EC 1.2.1.87
   Coenzyme A + Nicotinamide adenine dinucleotide + Propanal ⇌ H+ + Nicotinamide adenine dinucleotide - reduced + Propanoyl-CoA  (cytosol)

Redox Metabolism
1. Aldehyde dehydrogenase  formaldehyde  NAD (ALDD1), EC 1.2.1.46
   Formaldehyde + H2O + Nicotinamide adenine dinucleotide → Formate + 2 H+ + Nicotinamide adenine dinucleotide - reduced  (cytosol)
   Genes: WP_062558662.1 or WP_062559186.1

Carbohydrates and related molecules
1. Aldehyde dehydrogenase  propanal  NAD (ALDD3)
   H2O + Nicotinamide adenine dinucleotide + Propanal → 2 H+ + Nicotinamide adenine dinucleotide - reduced + Propionate (n-C3:0)  (cytosol)
   Genes: WP_062558662.1
2. Inositol catabolic reactions  lumped (INSCR)
   ATP + 2-Inosose → ADP + Dihydroxyacetone phosphate + 2 H+ + Malonate semialdehyde  (cytosol)

Purine metabolism
1. Allantoin transport in via proton symport (ALLTNt2r)
   Allantoin [extracellular space] + H+ [extracellular space] ⇌ Allantoin [cytosol] + H+ [cytosol]

beta-Alanine metabolism
1. B alanine pyruvate aminotransferase (APATr), EC 2.6.1.18
   Beta-Alanine + Pyruvate ⇌ L-Alanine + Malonate semialdehyde  (cytosol)

Sulfur metabolism
1. Adenosine 5'-phosphosulfate reductase; (APSR), EC 1.8.4.10
   Adenosine 5'-phosphosulfate + Reduced thioredoxin → AMP + 2 H+ + Sulfite + Oxidized thioredoxin  (cytosol)
   Genes: WP_062557931.1
2. Thiosulfate Reductase (TSULR3e), EC 2.8.1.3
   2 Reduced glutathione + Thiosulfate ⇌ Oxidized glutathione + Hydrogen sulfide + Sulfite  (cytosol)

Respiratory chain
1. BC10 new (BC10_new)
   2 H+ [cytosol] + 2 Ferricytochrome c-553 [cytosol] + Menaquinol 6 [cytosol] → 4 H+ [extracellular space] + Menaquinone 6 [cytosol] + 2 Ferrocytochrome c-553 [cytosol]
2. FADOX
   Flavin adenine dinucleotide reduced + Menaquinone 6 → Flavin adenine dinucleotide oxidized + Menaquinol 6  (cytosol)

ROS Detoxification
1. CCP, EC 1.11.1.5
   2 H+ + Hydrogen peroxide + 2 Ferrocytochrome c-553 → 2 H2O + 2 Ferricytochrome c-553  (cytosol)
   Genes: WP_062559158.1

Cellulose Metabolism
1. Celluase (CELASE2)
   2 H2O + Cellulose (n=6 repeating units) → 3 Cellobiose  (cytosol)
2. Cellobiose phosphorylase (CEPA), EC 2.4.1.20
   Phosphate + Cellobiose ⇌ D-Glucose 1-phosphate + D-Glucose  (cytosol)
   Genes: WP_062560090.1

cyanophycin metabolism
1. Cyanophycinase (CYPHYC)
   2 H2O + Cyanophycin (multi-Larginyl-poli [L--aspartic acid]) polimer (n+2) → L-Arginine + L-Aspartate + Cyanophycin (multi-Larginyl-poli [L--aspartic acid]) polimer (n)  (cytosol)
2. Cyanophycin sinthetase (CYPHYS)
   L-Arginine + L-Aspartate + 2 ATP + Cyanophycin (multi-Larginyl-poli [L--aspartic acid]) polimer (n) → 2 ADP + 2 H+ + 2 Phosphate + Cyanophycin (multi-Larginyl-poli [L--aspartic acid]) polimer (n+2)  (cytosol)
   Genes: WP_062558084.1

Pyrimidine metabolism
1. DCTP deaminase (DCTPD2), EC 3.5.4.13
   CTP + H+ + H2O → Ammonium + UTP  (cytosol)
   Genes: WP_062558889.1

Glycerolipid metabolism
1. Dihydroxyacetone kinase (DHAK), EC 2.7.1.29
   ATP + Dihydroxyacetone → ADP + Dihydroxyacetone phosphate + H+  (cytosol)
   Genes: WP_062559796.1
2. D-Glyceraldehyde dehydrogenase (GLYALDDr), EC 1.2.1.3
   D-Glyceraldehyde + H2O + Nicotinamide adenine dinucleotide → (R)-Glycerate + 2 H+ + Nicotinamide adenine dinucleotide - reduced  (cytosol)
   Genes: WP_062558662.1

Riboflavin metabolism
1. GTP cyclohydrolase II (GTPCII)
   GTP + 3 H2O → Formate + 2 H+ + Diphosphate + 2 5 Diamino 6 hydroxy 4 5 phosphoribosylamino pyrimidine  (cytosol)
   Genes: WP_062558078.1
2. Diaminohydroxyphosphoribosylaminopyrimidine deaminase (DHPPDA)
   H+ + H2O + 2 5 Diamino 6 hydroxy 4 5 phosphoribosylamino pyrimidine → 5-Amino-6-(5'-phosphoribosylamino)uracil + Ammonium  (cytosol)
   Genes: WP_062558501.1

Fructose and mannose metabolism
1. D Fructose 1 phosphate D glyceraldehyde 3 phosphate lyase (FBA2), EC 4.1.2.13
   D-Fructose 1-phosphate ⇌ Dihydroxyacetone phosphate + D-Glyceraldehyde  (cytosol)
   Genes: WP_062558362.1 or WP_062558467.1

Putative Transporters
1. D-galactarte transport via proton symport, reversible (GALCTt2r)
   D-Galactarate [extracellular space] + H+ [extracellular space] ⇌ D-Galactarate [cytosol] + H+ [cytosol]
2. 3-phenylpropionate transport via proton symport, reversible (PPPNt2r)
   H+ [extracellular space] + Phenylpropanoate [extracellular space] ⇌ H+ [cytosol] + Phenylpropanoate [cytosol]
   Genes: WP_062557753.1

Calvin cycle/Pentose phosphate pathway
1. Glyoxalase I; Ni-dependent (GLYOX_1), EC 4.4.1.5
   (R)-S-Lactoylglutathione ⇌ Reduced glutathione + Methylglyoxal  (cytosol)
   Genes: WP_062558006.1
2. Phosphoribulokinase (PRUK), EC 2.7.1.19
   ATP + D-Ribulose 5-phosphate → ADP + H+ + D-Ribulose 1,5-bisphosphate  (cytosol)

Glutathione metabolism
1. Glutathione peridoxase (GTHPi), EC 1.11.1.9
   2 Reduced glutathione + Hydrogen peroxide → Oxidized glutathione + 2 H2O  (cytosol)
   Genes: WP_062559263.1

Hydrogen production
1. Bidirectional [NiFe] Hydrogenase (H2ASE_syn), EC 1.12.1.5
   H2 + Nicotinamide adenine dinucleotide phosphate → H+ + Nicotinamide adenine dinucleotide phosphate - reduced  (cytosol)

Butanoate metabolism
1. HCO3 equilibration reaction (HCO3E), EC 4.2.1.1
   CO2 + H2O ⇌ H+ + Bicarbonate  (cytosol)
   Genes: WP_062558976.1 or WP_062559113.1 (can also be spontaneous)

Channel-type facilitator
1. Potassium transport out via proton antiport (Kt3r)
   Potassium [cytosol] + H+ [extracellular space] → H+ [cytosol] + Potassium [extracellular space]
   Genes: WP_013647728.1 or WP_062559901.1 or WP_062559902.1 or WP_062559903.1 or WP_062559904.1

Nucleotide Metabolism
1. 5-Methylcytosine aminohydrolase (MCSNAH), EC 3.5.4.1
   H+ + H2O + 5-Methylcytosine ⇌ Ammonium + Thymine  (cytosol)
   Genes: WP_062558147.1

Polyprenyl Metabolism
1. 2C-methyl-D-erythritol 2,4 cyclodiphosphate dehydratase (MECDPDH)
   2-C-methyl-D-erythritol 2,4-cyclodiphosphate + H+ → 1-hydroxy-2-methyl-2-(E)-butenyl 4-diphosphate + H2O  (cytosol)
   Genes: WP_062559018.1

Inositol phosphate metabolism
1. Myo Inositol 1 phosphate synthase (MI1PS), EC 5.5.1.4
   D-Glucose 6-phosphate → 1D-myo-Inositol 1-phosphate  (cytosol)

Wood Ljungadhl Pathway
1. 5,10-methylenetetrahydrofolate reductase (Ferredoxin) Electron bifurcating (MTHFR5)
   H+ + 5,10-Methylenetetrahydrofolate + 2 Nicotinamide adenine dinucleotide - reduced + Ferredoxin (oxidized form 4:2) ⇌ 5-Methyltetrahydrofolate + 2 Nicotinamide adenine dinucleotide + Ferredoxin (reduced form 4:2)  (cytosol)

NAD Metabolism
1. Nicotinate-mononucleotide adenylyltransferase (NADS2), EC 6.3.5.1
   ATP + Deamino-NAD+ + L-Glutamine + H2O → AMP + L-Glutamate + H+ + Nicotinamide adenine dinucleotide + Diphosphate  (cytosol)
   Genes: WP_062557629.1 or WP_062557659.1
2. Purine nucleoside phosphorylase (PNP), EC 2.4.2.1
   Phosphate + N Ribosylnicotinamide C11H15N2O5 ⇌ H+ + Nicotinamide + Alpha-D-Ribose 1-phosphate  (cytosol)

Other
1. Ammomnium proton dissociation (NH3c)
   H+ + Ammonia ⇌ Ammonium  (cytosol)
   Genes: none (spontaneous)

Biomass and maintenance functions
1. Nucleoside-triphosphatase (ATP) (NTP1), EC 3.6.4.9
   ATP + H2O → ADP + H+ + Phosphate  (cytosol)
   Genes: WP_062558420.1 or WP_062559938.1 or WP_062559988.1
2. ATP maintenance requirement (ATPM), EC 3.6.1.15, 3.6.1.3, 3.6.1.5
   ATP + H2O → ADP + H+ + Phosphate  (cytosol)
   Genes: none (spontaneous)

Gluconeogenesis
1. Pyruvate dehydrogenase (lipoamide) (PDHa), EC 1.2.4.1
   H+ + Pyruvate + Lipoamide → CO2 + S-Acetyldihydrolipoamide  (cytosol)
   Genes: WP_062560213.1
2. Pyruvate dehydrogenase (dihydrolipoamide) reversible (PDHbr), EC 2.3.1.12
   Coenzyme A + S-Acetyldihydrolipoamide ⇌ Acetyl-CoA + Dihydrolipoamide  (cytosol)
   Genes: WP_062559666.1

Respiration
1. Polyphosphate kinase (PPK2r)
   ATP + Diphosphate → ADP + Inorganic triphosphate  (cytosol)
   Genes: WP_062560120.1 or WP_062560219.1
2. Polyphosphate kinase (PPKr)
   ATP + Phosphate → ADP + Diphosphate  (cytosol)
   Genes: WP_062560120.1

Carbon fixation
1. Ribulose-bisphosphate carboxylase (RBCh), EC 4.1.1.39
   O2 + D-Ribulose 1,5-bisphosphate → 2-Phosphoglycolate + 3-Phospho-D-glycerate + 2 H+  (cytosol)
   Genes: WP_013646859.1 and WP_013646860.1

Pentose and glucuronate interconversions
1. Ribitol transport in via proton symporter (Rbtt2)
   H+ [extracellular space] + Ribitol [extracellular space] → H+ [cytosol] + Ribitol [cytosol]
2. Ribitol dehydrogenase (RBTDG), EC 1.1.1.56
   Nicotinamide adenine dinucleotide + Ribitol ⇌ H+ + Nicotinamide adenine dinucleotide - reduced + D-Ribulose  (cytosol)

Nucleotides
1. Sulfate adenylyltransferase (SADT), EC 2.7.7.4
   ATP + H+ + Sulfate → Adenosine 5'-phosphosulfate + Diphosphate  (cytosol)
   Genes: WP_062559899.1 and WP_062559900.1

Glycine, serine and threonine metabolism
1. SER AL (SER_AL), EC 4.3.1.19
   L-Serine → H+ + Pyruvate + Ammonia  (cytosol)
   Genes: WP_062558143.1

Cofactor and Prosthetic Group Metabolism
1. Hydrogen peroxide reductase (thioredoxin) (THIORDXi), EC 1.11.1.16
   Hydrogen peroxide + Reduced thioredoxin → 2 H2O + Oxidized thioredoxin  (cytosol)
   Genes: (WP_062558448.1 and WP_062559465.1) or (WP_062559465.1 and WP_062559653.1)

Thiamine metabolism
1. Thiaminase (TMN), EC 3.5.99.2
   H2O + Thiamin → 4-Amino-5-hydroxymethyl-2-methylpyrimidine + 4-Methyl-5-(2-hydroxyethyl)-thiazole + H+  (cytosol)

Tryptophan metabolism
1. Tryptophan transaminase (TRPTA), EC 2.6.1.27
   2-Oxoglutarate + L-Tryptophan ⇌ L-Glutamate + Indolepyruvate  (cytosol)
   Genes: WP_062559176.1

Aminosugar metabolism
1. UDP-N-acetyl-D-glucosamine 2-epimerase (Hydrolysis) (UAG2EMA), EC 5.1.3.7
   H2O + UDP-N-acetyl-D-glucosamine → N-Acetyl-D-mannosamine + H+ + UDP  (cytosol)
   Genes: WP_062558154.1

UREA CYCLE
1. Urease (UREA), EC 3.5.1.5
   2 H+ + H2O + Urea → CO2 + 2 Ammonium  (cytosol)
   Genes: WP_062559425.1 and WP_062559426.1 and WP_062560193.1